EMBL GEMs Thermanaerovibrio acidaminovorans DSM 6589: Reactions with no subsystem
Organism: Thermanaerovibrio acidaminovorans DSM 6589
13 reactions and 11 genes.

- NAD+ + 1-Propanol <-> H+ + NADH + Propanal in the cytosol. Alcohol dehydrogenase (propanol) (EC 1.1.1.202), encoded by YP_003317792.1.
- Reduced FMN + NADP+ -> FMN + H+ + NADPH in the cytosol. NAD(P)H-flavin oxidoreductase (EC 1.5.1.39), no gene assigned.
- Glutaredoxin (oxidized) + 2 Reduced glutathione -> Glutaredoxin (reduced) + Oxidized glutathione in the cytosol. Glutaredoxin reductase (EC 1.8.4.2), encoded by YP_003317307.1.
- 2 Reduced glutathione + S-Sulfo-L-cysteine <-> L-Cysteine + Oxidized glutathione + H+ + Sulfite in the cytosol. SCYSSL, no gene assigned.
- L-Cysteine + H+ + NADPH -> L-Alanine + Hydrogen sulfide + NADP+ in the cytosol. Cysteine lyase (nadph), encoded by YP_003316770.1.
- 0.000215957 10-Formyltetrahydrofolate + 0.497466 L-Alanine + 0.000215957 S-Adenosyl-L-methionine + 0.286451 L-Arginine + 0.233442 L-Asparagine + 0.233442 L-Aspartate + 52.4155 ATP + 0.00504062 Calcium + 0.00504062 Chloride + 0.000557809 CoA + 9.68419e-05 Co2+ + 0.129292 CTP + 0.000686609 Cu2+ + 0.0886878 L-Cysteine + 0.0253397 DATP + 0.0261638 DCTP + 0.0261638 DGTP + 0.0253397 DTTP + 0.000215957 FAD + 0.00650293 Fe2+ + 0.00756142 Fe3+ + 0.254849 L-Glutamine + 0.254849 L-Glutamate + 0.59329 Glycine + 0.208303 GTP + 47.0666 H2O + 0.0917461 L-Histidine + 0.281354 L-Isoleucine + 0.189029 Potassium + 0.436303 L-Leucine + 0.332324 L-Lysine + 0.148832 L-Methionine + 0.00840103 Magnesium + 0.000215957 5,10-Methylenetetrahydrofolate + 0.000669178 Mn2+ + 9.68419e-05 Menaquinol 8 + 0.00177318 NAD+ + 0.000432883 NADP+ + 0.179414 L-Phenylalanine + 0.214074 L-Proline + 0.000215957 Pyridoxal 5'-phosphate + 0.000215957 Riboflavin + 0.208977 L-Serine + 0.004201 Sulfate + 0.000215957 5,6,7,8-Tetrahydrofolate + 0.000215957 Thiamine diphosphate + 0.245675 L-Threonine + 0.0550478 L-Tryptophan + 0.133541 L-Tyrosine + 0.0968419 Undecaprenyl-diphospho-N-acetylmuramoyl-(N-acetylglucosamine)-L-ala-D-glu-meso-2,6-diaminopimeloyl-D-ala-D-ala + 0.139553 UTP + 0.409798 L-Valine + 0.000330231 Zinc -> 52.2462 ADP + 52.2462 H+ + 52.242 Phosphate + 0.749462 Diphosphate in the cytosol. Biomass reaction, no gene assigned.
- 5-Formamido-1-(5-phospho-D-ribosyl)imidazole-4-carboxamide -> H2O + IMP in the cytosol. IMP cyclohydrolase (EC 3.5.4.10), encoded by YP_003317272.1.
- (S)-2-Acetolactate + H+ + NADPH -> (R)-2,3-Dihydroxy-3-methylbutanoate + NADP+ in the cytosol. Acetohydroxy acid isomeroreductase (EC 1.1.1.86), encoded by YP_003318111.1.
- H+ + NADH + O2 -> Hydrogen peroxide + NAD+ in the cytosol. NADH oxidase (EC 1.6.3.3), encoded by YP_003318054.1 and YP_003318055.1.
- 3-Phospho-D-glyceroyl phosphate + ADP <-> 3-Phospho-D-glycerate + ATP in the cytosol. Phosphoglycerate kinase, encoded by YP_003317405.1.
- Acetaldehyde + H2O + Ferredoxin (oxidized form 4:2) -> Acetate + 3 H+ + Ferredoxin (reduced form 4:2) in the cytosol. Acetaldehyde:ferredoxin oxidoreductase, encoded by YP_003316992.1.
- H+ + NADH + 2 NADP+ + Ferredoxin (reduced form 4:2) -> NAD+ + 2 NADPH + Ferredoxin (oxidized form 4:2) in the cytosol. Ferredoxin : nadp reductase, encoded by YP_003317624.1.
- 2 S-Adenosyl-L-methionine + Coproporphyrinogen III + 2 NADPH + 2 Ferredoxin (oxidized form 4:2) -> 2 CO2 + 2 5'-Deoxyadenosine + 2 H+ + 2 L-Methionine + 2 NADP+ + Protoporphyrinogen IX + 2 Ferredoxin (reduced form 4:2) in the cytosol. Oxygen Independent coproporphyrinogen-III oxidase, encoded by YP_003317281.1.

Genes: YP_003317792.1, YP_003316992.1, YP_003317281.1, YP_003316770.1, YP_003317624.1, YP_003317307.1, YP_003317272.1, YP_003318111.1, YP_003318054.1, YP_003318055.1, YP_003317405.1